Fatty acid biosynthesis in Vibrio renipiscarius

Class: Lipid metabolism. Proteins placed by automatic annotation (unreviewed entries).

Member: enoyl-[acyl-carrier-protein] reductase (NADH) (EC 1.3.1.9); trans-2-enoyl-CoA reductase (NAD(+)) (EC 1.3.1.44). Genes: fabV (OJ16_02170, A0A0C2JVN6), fabV (OJ16_14200, A0A0C2NY35), fabV (OJ16_01485, A0A0C2P626)
  a 2,3-saturated acyl-[ACP] + NAD(+) = a (2E)-enoyl-[ACP] + NADH + H(+) [RHEA:10240]
  a 2,3-saturated acyl-CoA + NAD(+) = a (2E)-enoyl-CoA + NADH + H(+) [RHEA:18177]
Member: beta-ketoacyl-[acyl-carrier-protein] synthase III (EC 2.3.1.180). Genes: fabH (OJ16_18180, A0A0C2NK24), fabH (OJ16_05140, A0A0C2NZS5)
  malonyl-[ACP] + acetyl-CoA + H(+) = 3-oxobutanoyl-[ACP] + CO2 + CoA [RHEA:12080]
Member: 3-hydroxyacyl-[acyl-carrier-protein] dehydratase (EC 4.2.1.59); trans-2-decenoyl-[acyl-carrier-protein] isomerase (EC 5.3.3.14). Genes: fabA (OJ16_00380, A0A0C2NP64)
  a (3R)-hydroxyacyl-[ACP] = a (2E)-enoyl-[ACP] + H2O [RHEA:13097]
  (3R)-hydroxydecanoyl-[ACP] = (2E)-decenoyl-[ACP] + H2O [RHEA:41860]
  (2E)-decenoyl-[ACP] = (3Z)-decenoyl-[ACP] [RHEA:23568]
Member: 3-oxoacyl-[acyl-carrier-protein] reductase (EC 1.1.1.100). Genes: fabG (OJ16_05150, A0A0C2KFV2)
  a (3R)-hydroxyacyl-[ACP] + NADP(+) = a 3-oxoacyl-[ACP] + NADPH + H(+) [RHEA:17397]
Member: beta-ketoacyl-[acyl-carrier-protein] synthase I (EC 2.3.1.41). Genes: OJ16_10020 (A0A0C2NCD1)
  a fatty acyl-[ACP] + malonyl-[ACP] + H(+) = a 3-oxoacyl-[ACP] + holo-[ACP] + CO2 [RHEA:22836]
  (3Z)-decenoyl-[ACP] + malonyl-[ACP] + H(+) = 3-oxo-(5Z)-dodecenoyl-[ACP] + holo-[ACP] + CO2 [RHEA:54940]
Member: beta-ketoacyl-[acyl-carrier-protein] synthase I (EC 2.3.1.41); beta-ketoacyl-[acyl-carrier-protein] synthase II (EC 2.3.1.179). Genes: OJ16_05160 (A0A0C2JNP6)
  a fatty acyl-[ACP] + malonyl-[ACP] + H(+) = a 3-oxoacyl-[ACP] + holo-[ACP] + CO2 [RHEA:22836]
  (9Z)-hexadecenoyl-[ACP] + malonyl-[ACP] + H(+) = 3-oxo-(11Z)-octadecenoyl-[ACP] + holo-[ACP] + CO2 [RHEA:55040]
Other members. Genes: OJ16_08480 (A0A0C2KBD0), acpP (OJ16_05155, A0A0C2KEU0)
